Pyrimidine degradation in Abyssogena phaseoliformis symbiont OG214

Genome GCF_016592595.1 (Gammaproteobacteria); 2 of 7 orthologous groups present.

- RidA, Enamine deaminase RidA (COG0251; EC 3.5.99.10): CVPH_RS07080 (WP_201341075.1, 135 aa)
  (1) 2-iminobutanoate + H2O = 2-oxobutanoate + NH4(+). (2) 2-iminopropanoate + H2O = pyruvate + NH4(+)
- NfnB, Malonic semialdehyde reductase (COG0778; EC 1.1.1.298): CVPH_RS06400 (WP_201340889.1, 193 aa)
  3-hydroxypropanoate + NADP(+) = 3-oxopropanoate + NADPH + H(+)
Not found in this genome: SsuD (COG2141), PncA (COG1335), YdfG (COG4221), RutF (COG1853), UraA (COG2233)
